Organism: Mus musculus (translated from human by orthology)
Modification: acetylation

Substrates and sites (the sources may list a subunit or partner of the modifying enzyme):
1. H3-3a; H3-3b: Lys10 [SIGNOR; PMID 34811519]; Lys15 [SIGNOR; PMID 34811519]
2. H3c1; H3c8; H3c10; H3c11: Lys10 [SIGNOR; PMID 34811519]; Lys15 [SIGNOR; PMID 34811519]
3. H3c2; H3c3; H3c4; H3c6; H3c7; H3c13; H3c14; H3c15: Lys10 [SIGNOR; PMID 34811519]; Lys15 [SIGNOR; PMID 34811519]

Enzyme: Taf5l
Protein name: TAF5-like RNA polymerase II p300/CBP-associated factor-associated factor 65 kDa subunit 5L